DNA replication in Larkinella arboricola

Class: Genetic information processing. Proteins placed by automatic annotation (unreviewed entries).

Member: ribonucleoside-diphosphate reductase (EC 1.17.4.1). Genes: LX87_00595 (A0A327X6B1)
  a 2'-deoxyribonucleoside 5'-diphosphate + [thioredoxin]-disulfide + H2O = a ribonucleoside 5'-diphosphate + [thioredoxin]-dithiol [RHEA:23252]
Other members. Genes: LX87_00517 (A0A327X5V2)
